EMBL GEMs Salimicrobium jeotgali MJ3: NAD Metabolism
Organism: Salimicrobium jeotgali MJ3
5 reactions and 4 genes.
The model file names no subsystems; reactions are grouped by the subsystem or pathway that their identifiers have in BiGG, VMH, KEGG or MetaCyc, so a group may be only a fragment of its pathway.

1. Nicotinate-mononucleotide adenylyltransferase, EC 6.3.5.1
   ATP + Deamino-NAD+ + L-Glutamine + H2O → AMP + L-Glutamate + H+ + NAD+ + Diphosphate  (cytosol)
   Genes: WP_008589178.1

2. Nicotinamide ribonucleotide phosphohydrolase, EC 3.1.3.5
   H2O + NMN → Phosphate + N Ribosylnicotinamide C11H15N2O5  (cytosol)
   Genes: WP_008587252.1

3. Purine nucleoside phosphorylase, EC 2.4.2.1
   Phosphate + N Ribosylnicotinamide C11H15N2O5 ⇌ H+ + Nicotinamide + Alpha-D-Ribose 1-phosphate  (cytosol)
   Genes: WP_008587336.1 or WP_008591303.1

4. Nucleotide phosphatase, EC 2.4.2.1
   H+ + Nicotinate + Alpha-D-Ribose 1-phosphate → Phosphate + Nicotinate D-ribonucleoside  (cytosol)

5. Nicotinate D-ribonucleotide synthase (ATP), EC 2.7.1.173
   ATP + Nicotinate D-ribonucleoside → ADP + H+ + Nicotinate D-ribonucleotide  (cytosol)
   Genes: WP_008587252.1